Menaquinone biosynthesis in Candidatus Profftia tarda

Class: Quinol/quinone metabolism. Proteins placed by automatic annotation (unreviewed entries).

Sub-pathway: menaquinol from 1,4-dihydroxy-2-naphthoate
Step 2 of 2: demethylmenaquinone methyltransferase (EC 2.1.1.163); 2-methoxy-6-polyprenyl-1,4-benzoquinol methylase (EC 2.1.1.201). Genes: ubiE (PROFFT_A_06830, A0A8E4F0H8)
  a 2-demethylmenaquinol + S-adenosyl-L-methionine = a menaquinol + S-adenosyl-L-homocysteine + H(+) [RHEA:42640]
  a 2-methoxy-6-(all-trans-polyprenyl)benzene-1,4-diol + S-adenosyl-L-methionine = a 5-methoxy-2-methyl-3-(all-trans-polyprenyl)benzene-1,4-diol + S-adenosyl-L-homocysteine + H(+) [RHEA:28286]
